# Polyketide sugar unit biosynthesis - Reichenbachiella carrageenanivorans
KEGG pathway rcg00523
Organism: Reichenbachiella carrageenanivorans (Prokaryotes > Bacteria > Bacteroidota > Reichenbachiella)
Derived from the reference map by orthology, which does not show that the pathway is active here.
Class: Metabolism > Metabolism of terpenoids and polyketides

[dTDP-L-Rha biosynthesis, Glc-1P => dTDP-L-Rha (module M00793, complete in this genome)]
Step 1: D-Glucose 1-phosphate => dTDP-glucose. dTTP + D-Glucose 1-phosphate <=> Diphosphate + dTDP-glucose (R02328, EC 2.7.7.24). Catalysed by glucose-1-phosphate thymidylyltransferase: rfbA (N7E81_05845).
Step 2: dTDP-glucose => dTDP-4-oxo-6-deoxy-D-glucose. dTDP-glucose <=> dTDP-4-oxo-6-deoxy-D-glucose + H2O (R06513, EC 4.2.1.46). Catalysed by dTDP-glucose 4,6-dehydratase: N7E81_05835, rfbB (N7E81_06775).
Step 3: dTDP-4-oxo-6-deoxy-D-glucose <=> dTDP-4-dehydro-beta-L-rhamnose (R06514, EC 5.1.3.13). Catalysed by dTDP-4-dehydrorhamnose 3,5-epimerase: N7E81_04745, rfbC (N7E81_05840).
Step 4: dTDP-4-dehydro-beta-L-rhamnose => dTDP-L-rhamnose. dTDP-L-rhamnose + NADP+ <=> dTDP-4-dehydro-beta-L-rhamnose + NADPH + H+ (R02777, EC 1.1.1.133). Catalysed by dTDP-4-dehydrorhamnose reductase: rfbD (N7E81_03850).

[Modules complete in this genome]
  dTDP-L-Rha biosynthesis, Glc-1P => dTDP-L-Rha (M00793)
